MapMan bin: Coenzyme metabolism > coenzyme A biosynthesis > phosphopantothenoylcysteine decarboxylase
Species: Carica papaya
Database: MapMan bin assignment (PLAZA 5.0)
Identifier: 7.4.4
Parent bin: Coenzyme metabolism > coenzyme A biosynthesis

Genes assigned to this bin (2):
- Cpa.g.sc4.63
- Cpa.g.sc36.74
